Isopentenyl diphosphate biosynthesis via mevalonate pathway in Borrelia crocidurae DOU

Class: Isoprenoid biosynthesis. Proteins placed by automatic annotation (unreviewed entries).

Other members. Genes: BCD_0687 (W5SJD7)
